MapMan bin: RNA biosynthesis > RNA polymerase II-dependent transcription > RNA polymerase-II assembly and nuclear import
Species: Lotus japonicus
Database: MapMan bin assignment (PLAZA 5.0)
Identifier: 15.3.1
Parent bin: RNA biosynthesis > RNA polymerase II-dependent transcription
Child terms with annotated genes: RNA biosynthesis > RNA polymerase II-dependent transcription > RNA polymerase-II assembly and nuclear import > assembly factor (RPAP3) (2); RNA biosynthesis > RNA polymerase II-dependent transcription > RNA polymerase-II assembly and nuclear import > nuclear import factor (RIMA) (2); RNA biosynthesis > RNA polymerase II-dependent transcription > RNA polymerase-II assembly and nuclear import > nuclear import factor (GPN1/QQT2) (1); RNA biosynthesis > RNA polymerase II-dependent transcription > RNA polymerase-II assembly and nuclear import > nuclear import factor (GPN2/QQT1) (1); RNA biosynthesis > RNA polymerase II-dependent transcription > RNA polymerase-II assembly and nuclear import > nuclear import factor (GPN3) (1)

RNA biosynthesis > RNA polymerase II-dependent transcription > RNA polymerase-II assembly and nuclear import > assembly factor (RPAP3) (2):
Lj5g0005524, Lj5g0009841

RNA biosynthesis > RNA polymerase II-dependent transcription > RNA polymerase-II assembly and nuclear import > nuclear import factor (RIMA) (2):
Lj3g0001001, Lj5g0026124

RNA biosynthesis > RNA polymerase II-dependent transcription > RNA polymerase-II assembly and nuclear import > nuclear import factor (GPN1/QQT2) (1):
- Lj4g0011402

RNA biosynthesis > RNA polymerase II-dependent transcription > RNA polymerase-II assembly and nuclear import > nuclear import factor (GPN2/QQT1) (1):
Lj1g0012643

RNA biosynthesis > RNA polymerase II-dependent transcription > RNA polymerase-II assembly and nuclear import > nuclear import factor (GPN3) (1):
Lj6g0014346
